Organism: Granulicella pectinivorans. Proteins placed by automatic annotation (unreviewed entries).

Member: glucose-1-phosphate adenylyltransferase (EC 2.7.7.27). Genes: glgC (SAMN05421771_0345, A0A1I6L6U5)
  alpha-D-glucose 1-phosphate + ATP + H(+) = ADP-alpha-D-glucose + diphosphate [RHEA:12120]

Pathway: glycogen biosynthesis (glycan biosynthesis) in Granulicella pectinivorans.
